One subsystem of EMBL GEMs Methyloligella halotolerans VKM B 2706, a genome-scale metabolic model of Methyloligella halotolerans VKM B 2706: 5 reactions and 3 genes.
The model file names no subsystems; reactions are grouped by the subsystem or pathway that their identifiers have in BiGG, VMH, KEGG or MetaCyc, so a group may be only a fragment of its pathway.

- Farnesyl diphosphate + 7 Isopentenyl diphosphate => 7 Diphosphate + (E,E,E,E,E,E,E,Z,Z) Decaprenyl diphosphate in the cytosol. DCPDPS, no gene assigned.
- Isopentenyl diphosphate + (E,E,E,E,E,E,E,Z,Z) Decaprenyl diphosphate => Diphosphate + Undecaprenyl diphosphate in the cytosol. UDPDPS2, encoded by WP_069094258.1.
- Farnesyl diphosphate + 7 Isopentenyl diphosphate => 7 Diphosphate + All trans Decaprenyl diphosphate in the cytosol. Decaprenyl synthase (EC 2.5.1.91), encoded by WP_069095784.1.
- Isopentenyl diphosphate + All trans Decaprenyl diphosphate => Diphosphate + Undecaprenyl diphosphate in the cytosol. Undecaprenyl-diphosphate synthase, encoded by WP_069094258.1 or WP_069095784.1.
- 2-C-methyl-D-erythritol 2,4-cyclodiphosphate + H+ => 1-hydroxy-2-methyl-2-(E)-butenyl 4-diphosphate + H2O in the cytosol. 2C-methyl-D-erythritol 2,4 cyclodiphosphate dehydratase, encoded by WP_069096031.1.

Genes: WP_069095784.1, WP_069096031.1, WP_069094258.1

Subsystem: Polyprenyl Metabolism